Pathway: Base excision repair - Cutibacterium acnes TypeIA2 P.acn31
KEGG pathway pax03410
Organism: Cutibacterium acnes TypeIA2 P.acn31 (Prokaryotes > Bacteria > Actinomycetota > Cutibacterium)
Projected from a reference pathway through KEGG orthologs, so not all of it need apply to this organism.
Class: Genetic Information Processing > Replication and repair

Base excision repair (BER) is the predominant DNA damage repair pathway for the processing of small base lesions, derived from oxidation and alkylation damages. BER is normally defined as DNA repair initiated by lesion-specific DNA glycosylases and completed by either of the two sub-pathways: short-patch BER where only one nucleotide is replaced and long-patch BER where 2-13 nucleotides are replaced. Each sub-pathway of BER relies on the formation of protein complexes that assemble at the site of the DNA lesion and facilitate repair in a coordinated fashion. This process of complex formation appears to provide an increase in specificity and efficiency to the BER pathway, thereby facilitating the maintenance of genome integrity by preventing the accumulation of highly toxic repair intermediates.

Genes:
- TIA2EST36_01150: endonuclease III [K10773; EC 3.2.2.-, 4.2.99.18]
- TIA2EST36_02775: uracil-DNA glycosylase [K03648; EC 3.2.2.27]
- TIA2EST36_01500: putative A/G-specific adenine glycosylase [K03575; EC 3.2.2.31]
- TIA2EST36_10990: 3-methyladenine DNA glycosylase [K03652; EC 3.2.2.21]
- TIA2EST36_07220: formamidopyrimidine/5-formyluracil/5-hydroxymethyluracil DNA glycosylase [K10563; EC 3.2.2.23, 4.2.99.18]
- TIA2EST36_07935: formamidopyrimidine-DNA glycosylase [K10563; EC 3.2.2.23, 4.2.99.18]
- TIA2EST36_06125: uracil-DNA glycosylase [K21929; EC 3.2.2.27]
- TIA2EST36_09260: exodeoxyribonuclease III [K01142; EC 3.1.11.2]
- TIA2EST36_10935: endonuclease IV [K01151; EC 3.1.21.2]
- TIA2EST36_03880: DNA polymerase I [K02335; EC 2.7.7.7]
- TIA2EST36_07955: DNA ligase (NAD(+)) [K01972; EC 6.5.1.2]
